MapMan bin: Solute transport > carrier-mediated transport > MOP superfamily > MATE family
Species: Pisum sativum
Database: MapMan bin assignment (PLAZA 5.0)
Identifier: 24.2.4.1
Parent bin: Solute transport > carrier-mediated transport > MOP superfamily
Child terms with annotated genes: Solute transport > carrier-mediated transport > MOP superfamily > MATE family > metabolite transporter (DTX) (57); Solute transport > carrier-mediated transport > MOP superfamily > MATE family > metabolite transporter (EDS5) (3); Solute transport > carrier-mediated transport > MOP superfamily > MATE family > metal-citrate complex transporter (FRD) (5)

Solute transport > carrier-mediated transport > MOP superfamily > MATE family > metabolite transporter (DTX) (57):
Psat0s1278g0120, Psat0s1719g0120, Psat0s2702g0040, Psat0s4202g0040, Psat0s4834g0040, Psat1g031240, Psat1g031360, Psat1g031960, Psat1g032000, Psat1g032120, Psat1g045480, Psat1g052680, Psat1g058920, Psat1g088280, Psat1g088360, Psat1g101280, Psat1g126200, Psat1g155640, Psat1g166200, Psat2g063440, Psat2g084320, Psat2g084400, Psat2g084440, Psat2g180040, Psat2g181680,
Psat3g084720, Psat3g084760, Psat3g084880, Psat3g084920, Psat3g085120, Psat3g096600, Psat3g097080, Psat3g097120, Psat3g107480, Psat4g066640, Psat4g116080, Psat4g116880, Psat5g018120, Psat5g048600, Psat5g048640, Psat5g244080, Psat5g244120, Psat5g244160, Psat5g263920, Psat5g285760, Psat6g010800, Psat6g196920, Psat6g200280, Psat6g221160, Psat6g222600,
Psat7g002480, Psat7g004200, Psat7g017600, Psat7g154640, Psat7g196800, Psat7g196880, Psat7g199240

Solute transport > carrier-mediated transport > MOP superfamily > MATE family > metabolite transporter (EDS5) (3):
- Psat7g139440
- Psat7g228640
- Psat7g228760

Solute transport > carrier-mediated transport > MOP superfamily > MATE family > metal-citrate complex transporter (FRD) (5):
- Psat2g001320
- Psat3g124640
- Psat4g191600
- Psat5g207560
- Psat5g285760
